MapMan bin: Cell wall organisation > hemicellulose > xylan > modification and degradation
Species: Oryza sativa Japonica Group
Database: MapMan bin assignment (MapMan store resource 541)
Identifier: 21.2.2.2
Parent bin: Cell wall organisation > hemicellulose > xylan
Child terms with annotated genes: Cell wall organisation > hemicellulose > xylan > modification and degradation > O-acetyltransferase (RWA) (3); Cell wall organisation > hemicellulose > xylan > modification and degradation > xylan O-acetyltransferase (XOAT) (15); Cell wall organisation > hemicellulose > xylan > modification and degradation > glucuronoxylan 4-O-methyltransferase (1); Cell wall organisation > hemicellulose > xylan > modification and degradation > endo-beta-1,4-xylanase (6)

Cell wall organisation > hemicellulose > xylan > modification and degradation > O-acetyltransferase (RWA) (3):
- LOC4326670 (protein REDUCED WALL ACETYLATION 3)
- LOC4332646 (protein REDUCED WALL ACETYLATION 1)
- LOC4339732 (protein REDUCED WALL ACETYLATION 3)

Cell wall organisation > hemicellulose > xylan > modification and degradation > xylan O-acetyltransferase (XOAT) (15):
LOC4327430, LOC4332503, LOC4332508, LOC4334573, LOC4334574, LOC4334575, LOC4338512, LOC4338521, LOC4339070, LOC4344387, LOC4349545, LOC4349561, LOC4351254, LOC4351267, LOC_Os04g58340

Cell wall organisation > hemicellulose > xylan > modification and degradation > glucuronoxylan 4-O-methyltransferase (1):
LOC4351745

Cell wall organisation > hemicellulose > xylan > modification and degradation > endo-beta-1,4-xylanase (6):
- LOC4325689 (endo-1,4-beta-xylanase 3)
- LOC4325690 (endo-1,4-beta-xylanase 1)
- LOC4333697 (endo-1,4-beta-xylanase 1)
- LOC4338337 (endo-1,4-beta-xylanase 3)
- LOC4338406 (endo-1,4-beta-xylanase 3)
- LOC4343146 (endo-1,4-beta-xylanase 1)
